Regulon: glysoja_008764 targets
Species: Glycine soja
Database: PlantRegMap
Method: promoter scan with the factor's binding motif, no further support

Genes with the motif in their promoter (1775):
glysoja_000027, glysoja_000093, glysoja_000179, glysoja_000184, glysoja_000228, glysoja_000246, glysoja_000248, glysoja_000255, glysoja_000259, glysoja_000264, glysoja_000266, glysoja_000294, glysoja_000298, glysoja_000299, glysoja_000318, glysoja_000365, glysoja_000373, glysoja_000379, glysoja_000385, glysoja_000397, glysoja_000497, glysoja_000534, glysoja_000682, glysoja_000687, glysoja_000764,
glysoja_000765, glysoja_000877, glysoja_000915, glysoja_000972, glysoja_001026, glysoja_001046, glysoja_001094, glysoja_001105, glysoja_001108, glysoja_001114, glysoja_001158, glysoja_001163, glysoja_001179, glysoja_001231, glysoja_001238, glysoja_001239, glysoja_001318, glysoja_001359, glysoja_001365, glysoja_001426, glysoja_001455, glysoja_001456, glysoja_001483, glysoja_001509, glysoja_001545,
glysoja_001553, glysoja_001580, glysoja_001594, glysoja_001621, glysoja_001622, glysoja_001745, glysoja_001758, glysoja_001781, glysoja_001788, glysoja_002022, glysoja_002063, glysoja_002083, glysoja_002110, glysoja_002137, glysoja_002145, glysoja_002148, glysoja_002177, glysoja_002195, glysoja_002196, glysoja_002200, glysoja_002268, glysoja_002277, glysoja_002304, glysoja_002328, glysoja_002408,
glysoja_002409, glysoja_002451, glysoja_002462, glysoja_002484, glysoja_002492, glysoja_002505, glysoja_002510, glysoja_002537, glysoja_002583, glysoja_002738, glysoja_002791, glysoja_002795, glysoja_002844, glysoja_002866, glysoja_002879, glysoja_002895, glysoja_002896, glysoja_002996, glysoja_003044, glysoja_003064, glysoja_003082, glysoja_003104, glysoja_003118, glysoja_003169, glysoja_003180,
glysoja_003189, glysoja_003198, glysoja_003212, glysoja_003240, glysoja_003242, glysoja_003261, glysoja_003315, glysoja_003318, glysoja_003330, glysoja_003367, glysoja_003380, glysoja_003403, glysoja_003470, glysoja_003530, glysoja_003540, glysoja_003576, glysoja_003595, glysoja_003632, glysoja_003660, glysoja_003661, glysoja_003680, glysoja_003683, glysoja_003710, glysoja_003732, glysoja_003740,
glysoja_003756, glysoja_003790, glysoja_003837, glysoja_003849, glysoja_003865, glysoja_003901, glysoja_003909, glysoja_003948, glysoja_003955, glysoja_003967, glysoja_003989, glysoja_004011, glysoja_004025, glysoja_004043, glysoja_004084, glysoja_004198, glysoja_004199, glysoja_004207, glysoja_004243, glysoja_004254, glysoja_004292, glysoja_004334, glysoja_004348, glysoja_004356, glysoja_004381,
glysoja_004382, glysoja_004389, glysoja_004390, glysoja_004480, glysoja_004506, glysoja_004550, glysoja_004571, glysoja_004592, glysoja_004622, glysoja_004645, glysoja_004667, glysoja_004819, glysoja_004852, glysoja_004880, glysoja_004903, glysoja_004904, glysoja_004907, glysoja_004914, glysoja_004932, glysoja_004950, glysoja_004966, glysoja_004984, glysoja_004986, glysoja_004987, glysoja_005031,
glysoja_005035, glysoja_005062, glysoja_005082, glysoja_005138, glysoja_005160, glysoja_005164, glysoja_005165, glysoja_005166, glysoja_005207, glysoja_005280, glysoja_005369, glysoja_005402, glysoja_005437, glysoja_005446, glysoja_005474, glysoja_005493, glysoja_005510, glysoja_005523, glysoja_005524, glysoja_005555, glysoja_005604, glysoja_005621, glysoja_005628, glysoja_005641, glysoja_005668,
glysoja_005682, glysoja_005686, glysoja_005688, glysoja_005725, glysoja_005776, glysoja_005777, glysoja_005786, glysoja_005835, glysoja_005845, glysoja_005846, glysoja_005867, glysoja_005878, glysoja_005879, glysoja_005922, glysoja_005925, glysoja_005933, glysoja_005950, glysoja_005964, glysoja_005995, glysoja_005997, glysoja_006014, glysoja_006038, glysoja_006042, glysoja_006077, glysoja_006080,
glysoja_006085, glysoja_006086, glysoja_006110, glysoja_006160, glysoja_006187, glysoja_006200, glysoja_006202, glysoja_006330, glysoja_006341, glysoja_006359, glysoja_006361, glysoja_006409, glysoja_006412, glysoja_006415, glysoja_006437, glysoja_006474, glysoja_006481, glysoja_006507, glysoja_006509, glysoja_006515, glysoja_006578, glysoja_006585, glysoja_006591, glysoja_006604, glysoja_006634,
glysoja_006638, glysoja_006670, glysoja_006687, glysoja_006753, glysoja_006757, glysoja_006759, glysoja_006762, glysoja_006782, glysoja_006799, glysoja_006849, glysoja_006880, glysoja_006883, glysoja_006917, glysoja_006927, glysoja_006947, glysoja_006949, glysoja_007160, glysoja_007179, glysoja_007223, glysoja_007237, glysoja_007260, glysoja_007278, glysoja_007299, glysoja_007322, glysoja_007333,
glysoja_007335, glysoja_007337, glysoja_007379, glysoja_007389, glysoja_007391, glysoja_007406, glysoja_007418, glysoja_007435, glysoja_007462, glysoja_007483, glysoja_007495, glysoja_007513, glysoja_007517, glysoja_007561, glysoja_007595, glysoja_007611, glysoja_007612, glysoja_007629, glysoja_007638, glysoja_007725, glysoja_007752, glysoja_007777, glysoja_007869, glysoja_007882, glysoja_007898,
glysoja_007912, glysoja_007933, glysoja_007952, glysoja_007972, glysoja_007979, glysoja_007980, glysoja_007995, glysoja_008012, glysoja_008026, glysoja_008034, glysoja_008070, glysoja_008079, glysoja_008102, glysoja_008157, glysoja_008214, glysoja_008224, glysoja_008228, glysoja_008328, glysoja_008340, glysoja_008371, glysoja_008380, glysoja_008406, glysoja_008473, glysoja_008477, glysoja_008495,
glysoja_008511, glysoja_008516, glysoja_008518, glysoja_008527, glysoja_008578, glysoja_008579, glysoja_008605, glysoja_008620, glysoja_008634, glysoja_008669, glysoja_008691, glysoja_008761, glysoja_008772, glysoja_008806, glysoja_008904, glysoja_008925, glysoja_008928, glysoja_008938, glysoja_008955, glysoja_008990, glysoja_008995, glysoja_009039, glysoja_009047, glysoja_009079, glysoja_009080,
glysoja_009138, glysoja_009152, glysoja_009154, glysoja_009158, glysoja_009161, glysoja_009162, glysoja_009165, glysoja_009166, glysoja_009178, glysoja_009185, glysoja_009263, glysoja_009325, glysoja_009557, glysoja_009559, glysoja_009560, glysoja_009605, glysoja_009630, glysoja_009675, glysoja_009722, glysoja_009727, glysoja_009735, glysoja_009775, glysoja_009827, glysoja_009841, glysoja_009863,
glysoja_009885, glysoja_009889, glysoja_009936, glysoja_010011, glysoja_010044, glysoja_010088, glysoja_010111, glysoja_010178, glysoja_010203, glysoja_010220, glysoja_010500, glysoja_010507, glysoja_010543, glysoja_010580, glysoja_010610, glysoja_010676, glysoja_010678, glysoja_010703, glysoja_010712, glysoja_010723, glysoja_010735, glysoja_010754, glysoja_010884, glysoja_010885, glysoja_010932,
glysoja_010967, glysoja_010968, glysoja_010969, glysoja_010970, glysoja_011000, glysoja_011037, glysoja_011070, glysoja_011103, glysoja_011205, glysoja_011239, glysoja_011314, glysoja_011319, glysoja_011370, glysoja_011391, glysoja_011438, glysoja_011488, glysoja_011502, glysoja_011503, glysoja_011523, glysoja_011528, glysoja_011582, glysoja_011594, glysoja_011605, glysoja_011630, glysoja_011638,
glysoja_011652, glysoja_011656, glysoja_011671, glysoja_011738, glysoja_011758, glysoja_011763, glysoja_011813, glysoja_011841, glysoja_011871, glysoja_011906, glysoja_011913, glysoja_011945, glysoja_012001, glysoja_012064, glysoja_012066, glysoja_012075, glysoja_012095, glysoja_012131, glysoja_012139, glysoja_012148, glysoja_012156, glysoja_012262, glysoja_012313, glysoja_012337, glysoja_012343,
glysoja_012368, glysoja_012389, glysoja_012415, glysoja_012436, glysoja_012448, glysoja_012467, glysoja_012515, glysoja_012561, glysoja_012564, glysoja_012625, glysoja_012664, glysoja_012766, glysoja_012779, glysoja_012819, glysoja_012832, glysoja_012860, glysoja_012861, glysoja_012890, glysoja_012902, glysoja_012940, glysoja_012945, glysoja_012976, glysoja_013019, glysoja_013046, glysoja_013049,
glysoja_013057, glysoja_013087, glysoja_013102, glysoja_013176, glysoja_013178, glysoja_013179, glysoja_013214, glysoja_013239, glysoja_013251, glysoja_013255, glysoja_013301, glysoja_013321, glysoja_013379, glysoja_013380, glysoja_013391, glysoja_013398, glysoja_013420, glysoja_013446, glysoja_013473, glysoja_013474, glysoja_013555, glysoja_013559, glysoja_013592, glysoja_013654, glysoja_013655,
glysoja_013658, glysoja_013686, glysoja_013767, glysoja_013803, glysoja_013811, glysoja_013812, glysoja_013823, glysoja_013833, glysoja_013850, glysoja_013886, glysoja_014026, glysoja_014036, glysoja_014044, glysoja_014045, glysoja_014059, glysoja_014087, glysoja_014146, glysoja_014152, glysoja_014169, glysoja_014181, glysoja_014185, glysoja_014186, glysoja_014189, glysoja_014201, glysoja_014235,
glysoja_014289, glysoja_014297, glysoja_014321, glysoja_014345, glysoja_014372, glysoja_014387, glysoja_014389, glysoja_014449, glysoja_014451, glysoja_014459, glysoja_014492, glysoja_014507, glysoja_014526, glysoja_014582, glysoja_014604, glysoja_014670, glysoja_014676, glysoja_014720, glysoja_014757, glysoja_014801, glysoja_014825, glysoja_014828, glysoja_014844, glysoja_014875, glysoja_014878,
glysoja_014918, glysoja_014925, glysoja_014928, glysoja_014959, glysoja_014986, glysoja_014989, glysoja_015009, glysoja_015097, glysoja_015108, glysoja_015126, glysoja_015156, glysoja_015200, glysoja_015298, glysoja_015323, glysoja_015338, glysoja_015339, glysoja_015412, glysoja_015448, glysoja_015524, glysoja_015589, glysoja_015593, glysoja_015595, glysoja_015626, glysoja_015628, glysoja_015703,
glysoja_015712, glysoja_015750, glysoja_015773, glysoja_015793, glysoja_015797, glysoja_015837, glysoja_015844, glysoja_015899, glysoja_015933, glysoja_015945, glysoja_015961, glysoja_015991, glysoja_016009, glysoja_016044, glysoja_016116, glysoja_016118, glysoja_016148, glysoja_016241, glysoja_016283, glysoja_016298, glysoja_016312, glysoja_016332, glysoja_016341, glysoja_016378, glysoja_016397,
glysoja_016400, glysoja_016468, glysoja_016519, glysoja_016565, glysoja_016636, glysoja_016645, glysoja_016646, glysoja_016669, glysoja_016673, glysoja_016674, glysoja_016728, glysoja_016753, glysoja_016764, glysoja_016766, glysoja_016771, glysoja_016783, glysoja_016818, glysoja_016829, glysoja_016863, glysoja_016934, glysoja_016993, glysoja_017038, glysoja_017067, glysoja_017085, glysoja_017096,
glysoja_017165, glysoja_017198, glysoja_017216, glysoja_017224, glysoja_017270, glysoja_017308, glysoja_017324, glysoja_017336, glysoja_017477, glysoja_017486, glysoja_017530, glysoja_017563, glysoja_017573, glysoja_017677, glysoja_017719, glysoja_017730, glysoja_017799, glysoja_017807, glysoja_017860, glysoja_017888, glysoja_017906, glysoja_017914, glysoja_017947, glysoja_017972, glysoja_018030,
glysoja_018041, glysoja_018042, glysoja_018057, glysoja_018188, glysoja_018214, glysoja_018283, glysoja_018345, glysoja_018347, glysoja_018353, glysoja_018364, glysoja_018376, glysoja_018410, glysoja_018426, glysoja_018434, glysoja_018435, glysoja_018439, glysoja_018465, glysoja_018487, glysoja_018491, glysoja_018503, glysoja_018557, glysoja_018624, glysoja_018663, glysoja_018797, glysoja_018808,
glysoja_018821, glysoja_018822, glysoja_018827, glysoja_018844, glysoja_018857, glysoja_018865, glysoja_018877, glysoja_018901, glysoja_018903, glysoja_018960, glysoja_018965, glysoja_019035, glysoja_019124, glysoja_019147, glysoja_019149, glysoja_019155, glysoja_019269, glysoja_019273, glysoja_019355, glysoja_019416, glysoja_019422, glysoja_019423, glysoja_019442, glysoja_019458, glysoja_019489,
glysoja_019520, glysoja_019548, glysoja_019555, glysoja_019569, glysoja_019575, glysoja_019587, glysoja_019602, glysoja_019605, glysoja_019643, glysoja_019652, glysoja_019662, glysoja_019675, glysoja_019692, glysoja_019730, glysoja_019735, glysoja_019795, glysoja_019824, glysoja_019858, glysoja_019875, glysoja_019910, glysoja_019920, glysoja_019942, glysoja_019946, glysoja_019973, glysoja_020017,
glysoja_020039, glysoja_020057, glysoja_020063, glysoja_020144, glysoja_020183, glysoja_020201, glysoja_020216, glysoja_020278, glysoja_020301, glysoja_020314, glysoja_020317, glysoja_020358, glysoja_020380, glysoja_020387, glysoja_020441, glysoja_020455, glysoja_020471, glysoja_020493, glysoja_020515, glysoja_020597, glysoja_020610, glysoja_020627, glysoja_020649, glysoja_020656, glysoja_020658,
glysoja_020689, glysoja_020698, glysoja_020756, glysoja_020760, glysoja_020789, glysoja_020817, glysoja_020851, glysoja_020852, glysoja_020867, glysoja_020892, glysoja_020897, glysoja_020926, glysoja_020975, glysoja_021020, glysoja_021031, glysoja_021108, glysoja_021154, glysoja_021180, glysoja_021204, glysoja_021219, glysoja_021226, glysoja_021232, glysoja_021250, glysoja_021280, glysoja_021286,
glysoja_021324, glysoja_021330, glysoja_021351, glysoja_021373, glysoja_021388, glysoja_021390, glysoja_021406, glysoja_021449, glysoja_021500, glysoja_021610, glysoja_021674, glysoja_021681, glysoja_021684, glysoja_021709, glysoja_021725, glysoja_021736, glysoja_021764, glysoja_021780, glysoja_021791, glysoja_021805, glysoja_021822, glysoja_021832, glysoja_021863, glysoja_021865, glysoja_021886,
glysoja_021922, glysoja_021929, glysoja_021961, glysoja_021967, glysoja_022031, glysoja_022070, glysoja_022081, glysoja_022083, glysoja_022099, glysoja_022106, glysoja_022161, glysoja_022173, glysoja_022174, glysoja_022179, glysoja_022225, glysoja_022247, glysoja_022248, glysoja_022293, glysoja_022308, glysoja_022321, glysoja_022414, glysoja_022442, glysoja_022443, glysoja_022471, glysoja_022548,
glysoja_022591, glysoja_022602, glysoja_022630, glysoja_022673, glysoja_022676, glysoja_022699, glysoja_022724, glysoja_022731, glysoja_022753, glysoja_022771, glysoja_022828, glysoja_022853, glysoja_022882, glysoja_022889, glysoja_022954, glysoja_023031, glysoja_023067, glysoja_023093, glysoja_023116, glysoja_023140, glysoja_023163, glysoja_023174, glysoja_023203, glysoja_023232, glysoja_023268,
glysoja_023274, glysoja_023343, glysoja_023384, glysoja_023412, glysoja_023498, glysoja_023542, glysoja_023566, glysoja_023611, glysoja_023612, glysoja_023627, glysoja_023629, glysoja_023646, glysoja_023656, glysoja_023691, glysoja_023694, glysoja_023706, glysoja_023847, glysoja_023931, glysoja_023949, glysoja_023980, glysoja_023981, glysoja_024021, glysoja_024157, glysoja_024184, glysoja_024233,
glysoja_024240, glysoja_024273, glysoja_024294, glysoja_024338, glysoja_024340, glysoja_024391, glysoja_024419, glysoja_024442, glysoja_024542, glysoja_024555, glysoja_024599, glysoja_024602, glysoja_024650, glysoja_024674, glysoja_024779, glysoja_024787, glysoja_024809, glysoja_024869, glysoja_024895, glysoja_024964, glysoja_024972, glysoja_024987, glysoja_025022, glysoja_025050, glysoja_025094,
glysoja_025172, glysoja_025208, glysoja_025236, glysoja_025237, glysoja_025268, glysoja_025271, glysoja_025317, glysoja_025325, glysoja_025337, glysoja_025414, glysoja_025420, glysoja_025463, glysoja_025579, glysoja_025595, glysoja_025601, glysoja_025602, glysoja_025617, glysoja_025625, glysoja_025663, glysoja_025675, glysoja_025713, glysoja_025854, glysoja_025909, glysoja_025935, glysoja_025980,
glysoja_026066, glysoja_026069, glysoja_026081, glysoja_026112, glysoja_026129, glysoja_026136, glysoja_026151, glysoja_026173, glysoja_026204, glysoja_026223, glysoja_026239, glysoja_026254, glysoja_026294, glysoja_026325, glysoja_026344, glysoja_026345, glysoja_026358, glysoja_026372, glysoja_026411, glysoja_026509, glysoja_026514, glysoja_026544, glysoja_026561, glysoja_026589, glysoja_026617,
glysoja_026673, glysoja_026724, glysoja_026725, glysoja_026743, glysoja_026750, glysoja_026776, glysoja_026792, glysoja_026806, glysoja_026816, glysoja_026843, glysoja_026857, glysoja_026919, glysoja_026969, glysoja_026975, glysoja_026984, glysoja_026989, glysoja_027015, glysoja_027040, glysoja_027093, glysoja_027094, glysoja_027119, glysoja_027184, glysoja_027192, glysoja_027246, glysoja_027328,
glysoja_027405, glysoja_027415, glysoja_027424, glysoja_027426, glysoja_027483, glysoja_027515, glysoja_027540, glysoja_027594, glysoja_027596, glysoja_027614, glysoja_027635, glysoja_027672, glysoja_027708, glysoja_027718, glysoja_027740, glysoja_027751, glysoja_027844, glysoja_027856, glysoja_027858, glysoja_027893, glysoja_027894, glysoja_027938, glysoja_027946, glysoja_027959, glysoja_027970,
glysoja_027974, glysoja_027976, glysoja_027980, glysoja_028032, glysoja_028076, glysoja_028089, glysoja_028099, glysoja_028134, glysoja_028161, glysoja_028196, glysoja_028203, glysoja_028208, glysoja_028214, glysoja_028259, glysoja_028273, glysoja_028299, glysoja_028310, glysoja_028316, glysoja_028322, glysoja_028324, glysoja_028327, glysoja_028331, glysoja_028338, glysoja_028343, glysoja_028353,
glysoja_028409, glysoja_028417, glysoja_028454, glysoja_028463, glysoja_028464, glysoja_028475, glysoja_028516, glysoja_028522, glysoja_028524, glysoja_028527, glysoja_028532, glysoja_028557, glysoja_028574, glysoja_028592, glysoja_028595, glysoja_028670, glysoja_028690, glysoja_028759, glysoja_028820, glysoja_028830, glysoja_028850, glysoja_028879, glysoja_028891, glysoja_028906, glysoja_028919,
glysoja_028950, glysoja_028976, glysoja_029038, glysoja_029055, glysoja_029079, glysoja_029172, glysoja_029173, glysoja_029198, glysoja_029226, glysoja_029241, glysoja_029288, glysoja_029297, glysoja_029353, glysoja_029370, glysoja_029387, glysoja_029395, glysoja_029450, glysoja_029465, glysoja_029479, glysoja_029525, glysoja_029561, glysoja_029574, glysoja_029585, glysoja_029616, glysoja_029638,
glysoja_029644, glysoja_029651, glysoja_029652, glysoja_029725, glysoja_029737, glysoja_029738, glysoja_029786, glysoja_029789, glysoja_029805, glysoja_029824, glysoja_029842, glysoja_029843, glysoja_029889, glysoja_029896, glysoja_029901, glysoja_029902, glysoja_029936, glysoja_029939, glysoja_029981, glysoja_030003, glysoja_030034, glysoja_030047, glysoja_030080, glysoja_030107, glysoja_030133,
glysoja_030157, glysoja_030215, glysoja_030257, glysoja_030307, glysoja_030310, glysoja_030354, glysoja_030425, glysoja_030487, glysoja_030532, glysoja_030544, glysoja_030566, glysoja_030572, glysoja_030593, glysoja_030623, glysoja_030633, glysoja_030642, glysoja_030651, glysoja_030683, glysoja_030703, glysoja_030731, glysoja_030762, glysoja_030781, glysoja_030788, glysoja_030798, glysoja_030828,
glysoja_030894, glysoja_030903, glysoja_030925, glysoja_030945, glysoja_031001, glysoja_031070, glysoja_031071, glysoja_031074, glysoja_031083, glysoja_031101, glysoja_031139, glysoja_031140, glysoja_031194, glysoja_031258, glysoja_031305, glysoja_031390, glysoja_031395, glysoja_031418, glysoja_031423, glysoja_031430, glysoja_031606, glysoja_031609, glysoja_031628, glysoja_031651, glysoja_031680,
glysoja_031689, glysoja_031701, glysoja_031732, glysoja_031736, glysoja_031783, glysoja_031862, glysoja_031863, glysoja_031864, glysoja_031866, glysoja_031881, glysoja_031954, glysoja_031965, glysoja_032040, glysoja_032141, glysoja_032156, glysoja_032188, glysoja_032218, glysoja_032224, glysoja_032228, glysoja_032229, glysoja_032233, glysoja_032243, glysoja_032290, glysoja_032302, glysoja_032340,
glysoja_032391, glysoja_032403, glysoja_032404, glysoja_032421, glysoja_032434, glysoja_032439, glysoja_032451, glysoja_032455, glysoja_032501, glysoja_032509, glysoja_032522, glysoja_032532, glysoja_032537, glysoja_032547, glysoja_032683, glysoja_032696, glysoja_032701, glysoja_032812, glysoja_032834, glysoja_032839, glysoja_032896, glysoja_032906, glysoja_032912, glysoja_032913, glysoja_032953,
glysoja_033019, glysoja_033026, glysoja_033078, glysoja_033083, glysoja_033117, glysoja_033151, glysoja_033152, glysoja_033159, glysoja_033231, glysoja_033245, glysoja_033264, glysoja_033273, glysoja_033292, glysoja_033389, glysoja_033411, glysoja_033436, glysoja_033437, glysoja_033442, glysoja_033491, glysoja_033510, glysoja_033519, glysoja_033545, glysoja_033655, glysoja_033748, glysoja_033752,
glysoja_033755, glysoja_033770, glysoja_033840, glysoja_033889, glysoja_033957, glysoja_033987, glysoja_034033, glysoja_034053, glysoja_034153, glysoja_034174, glysoja_034188, glysoja_034243, glysoja_034312, glysoja_034318, glysoja_034357, glysoja_034360, glysoja_034389, glysoja_034392, glysoja_034578, glysoja_034579, glysoja_034581, glysoja_034622, glysoja_034655, glysoja_034676, glysoja_034679,
glysoja_034687, glysoja_034713, glysoja_034721, glysoja_034727, glysoja_034729, glysoja_034744, glysoja_034809, glysoja_034844, glysoja_034882, glysoja_034892, glysoja_034912, glysoja_034919, glysoja_034933, glysoja_034949, glysoja_034994, glysoja_035165, glysoja_035167, glysoja_035171, glysoja_035174, glysoja_035198, glysoja_035204, glysoja_035240, glysoja_035276, glysoja_035277, glysoja_035284,
glysoja_035298, glysoja_035302, glysoja_035321, glysoja_035322, glysoja_035334, glysoja_035354, glysoja_035362, glysoja_035436, glysoja_035460, glysoja_035556, glysoja_035572, glysoja_035575, glysoja_035595, glysoja_035599, glysoja_035667, glysoja_035699, glysoja_035770, glysoja_035774, glysoja_035791, glysoja_035796, glysoja_035827, glysoja_035882, glysoja_035908, glysoja_035970, glysoja_035981,
glysoja_036001, glysoja_036015, glysoja_036160, glysoja_036171, glysoja_036238, glysoja_036268, glysoja_036343, glysoja_036348, glysoja_036370, glysoja_036373, glysoja_036427, glysoja_036431, glysoja_036436, glysoja_036472, glysoja_036487, glysoja_036490, glysoja_036494, glysoja_036502, glysoja_036508, glysoja_036549, glysoja_036575, glysoja_036608, glysoja_036636, glysoja_036710, glysoja_036745,
glysoja_036758, glysoja_036804, glysoja_036826, glysoja_036864, glysoja_036869, glysoja_036880, glysoja_036906, glysoja_036909, glysoja_036970, glysoja_036992, glysoja_037037, glysoja_037088, glysoja_037128, glysoja_037131, glysoja_037134, glysoja_037166, glysoja_037172, glysoja_037173, glysoja_037182, glysoja_037271, glysoja_037305, glysoja_037321, glysoja_037327, glysoja_037329, glysoja_037344,
glysoja_037348, glysoja_037368, glysoja_037471, glysoja_037478, glysoja_037496, glysoja_037524, glysoja_037531, glysoja_037556, glysoja_037589, glysoja_037632, glysoja_037643, glysoja_037656, glysoja_037669, glysoja_037689, glysoja_037694, glysoja_037712, glysoja_037733, glysoja_037790, glysoja_037844, glysoja_037933, glysoja_038015, glysoja_038025, glysoja_038044, glysoja_038052, glysoja_038059,
glysoja_038076, glysoja_038112, glysoja_038151, glysoja_038161, glysoja_038186, glysoja_038191, glysoja_038242, glysoja_038272, glysoja_038347, glysoja_038514, glysoja_038552, glysoja_038556, glysoja_038558, glysoja_038587, glysoja_038588, glysoja_038630, glysoja_038699, glysoja_038706, glysoja_038730, glysoja_038761, glysoja_038781, glysoja_038793, glysoja_038819, glysoja_038859, glysoja_038876,
glysoja_038977, glysoja_039014, glysoja_039024, glysoja_039028, glysoja_039058, glysoja_039062, glysoja_039074, glysoja_039096, glysoja_039120, glysoja_039128, glysoja_039211, glysoja_039282, glysoja_039323, glysoja_039329, glysoja_039356, glysoja_039365, glysoja_039398, glysoja_039481, glysoja_039567, glysoja_039583, glysoja_039644, glysoja_039655, glysoja_039661, glysoja_039671, glysoja_039688,
glysoja_039714, glysoja_039773, glysoja_039785, glysoja_039831, glysoja_039835, glysoja_039844, glysoja_039855, glysoja_039899, glysoja_039980, glysoja_040039, glysoja_040052, glysoja_040079, glysoja_040101, glysoja_040109, glysoja_040133, glysoja_040194, glysoja_040240, glysoja_040269, glysoja_040292, glysoja_040302, glysoja_040318, glysoja_040323, glysoja_040331, glysoja_040362, glysoja_040372,
glysoja_040464, glysoja_040514, glysoja_040710, glysoja_040719, glysoja_040730, glysoja_040739, glysoja_040745, glysoja_040747, glysoja_040756, glysoja_040837, glysoja_040850, glysoja_040901, glysoja_040930, glysoja_040959, glysoja_040966, glysoja_040973, glysoja_041023, glysoja_041033, glysoja_041048, glysoja_041052, glysoja_041068, glysoja_041073, glysoja_041074, glysoja_041086, glysoja_041120,
glysoja_041163, glysoja_041239, glysoja_041266, glysoja_041278, glysoja_041318, glysoja_041337, glysoja_041398, glysoja_041399, glysoja_041402, glysoja_041413, glysoja_041417, glysoja_041488, glysoja_041503, glysoja_041602, glysoja_041631, glysoja_041672, glysoja_041697, glysoja_041734, glysoja_041735, glysoja_041752, glysoja_041753, glysoja_041784, glysoja_041814, glysoja_041825, glysoja_041968,
glysoja_042011, glysoja_042047, glysoja_042055, glysoja_042075, glysoja_042101, glysoja_042186, glysoja_042289, glysoja_042383, glysoja_042405, glysoja_042411, glysoja_042418, glysoja_042441, glysoja_042456, glysoja_042461, glysoja_042475, glysoja_042574, glysoja_042637, glysoja_042720, glysoja_042725, glysoja_042741, glysoja_042757, glysoja_042783, glysoja_042801, glysoja_042808, glysoja_042834,
glysoja_042901, glysoja_042903, glysoja_042964, glysoja_042965, glysoja_042987, glysoja_042989, glysoja_042994, glysoja_043000, glysoja_043002, glysoja_043014, glysoja_043044, glysoja_043105, glysoja_043154, glysoja_043159, glysoja_043179, glysoja_043194, glysoja_043211, glysoja_043231, glysoja_043242, glysoja_043245, glysoja_043255, glysoja_043297, glysoja_043300, glysoja_043442, glysoja_043472,
glysoja_043501, glysoja_043502, glysoja_043533, glysoja_043564, glysoja_043651, glysoja_043675, glysoja_043749, glysoja_043765, glysoja_043789, glysoja_043808, glysoja_043822, glysoja_043824, glysoja_043826, glysoja_043854, glysoja_043877, glysoja_043926, glysoja_043947, glysoja_043958, glysoja_043990, glysoja_044014, glysoja_044070, glysoja_044075, glysoja_044078, glysoja_044113, glysoja_044160,
glysoja_044167, glysoja_044200, glysoja_044205, glysoja_044247, glysoja_044323, glysoja_044351, glysoja_044384, glysoja_044405, glysoja_044425, glysoja_044448, glysoja_044504, glysoja_044514, glysoja_044532, glysoja_044558, glysoja_044566, glysoja_044580, glysoja_044584, glysoja_044640, glysoja_044665, glysoja_044671, glysoja_044682, glysoja_044724, glysoja_044737, glysoja_044819, glysoja_044826,
glysoja_044879, glysoja_044891, glysoja_044904, glysoja_044905, glysoja_044906, glysoja_044971, glysoja_044999, glysoja_045010, glysoja_045025, glysoja_045034, glysoja_045042, glysoja_045083, glysoja_045198, glysoja_045202, glysoja_045257, glysoja_045263, glysoja_045268, glysoja_045292, glysoja_045297, glysoja_045299, glysoja_045337, glysoja_045396, glysoja_045433, glysoja_045434, glysoja_045441,
glysoja_045447, glysoja_045460, glysoja_045496, glysoja_045516, glysoja_045575, glysoja_045598, glysoja_045599, glysoja_045639, glysoja_045645, glysoja_045652, glysoja_045685, glysoja_045695, glysoja_045709, glysoja_045719, glysoja_045828, glysoja_045842, glysoja_045865, glysoja_045889, glysoja_045908, glysoja_045953, glysoja_046028, glysoja_046047, glysoja_046146, glysoja_046153, glysoja_046198,
glysoja_046296, glysoja_046300, glysoja_046318, glysoja_046373, glysoja_046406, glysoja_046446, glysoja_046602, glysoja_046649, glysoja_046682, glysoja_046718, glysoja_046795, glysoja_046823, glysoja_046880, glysoja_046881, glysoja_046897, glysoja_046918, glysoja_046934, glysoja_046940, glysoja_046979, glysoja_046995, glysoja_047006, glysoja_047007, glysoja_047020, glysoja_047052, glysoja_047092,
glysoja_047097, glysoja_047116, glysoja_047119, glysoja_047177, glysoja_047221, glysoja_047251, glysoja_047257, glysoja_047258, glysoja_047366, glysoja_047373, glysoja_047392, glysoja_047394, glysoja_047500, glysoja_047535, glysoja_047553, glysoja_047600, glysoja_047642, glysoja_047655, glysoja_047757, glysoja_047837, glysoja_047846, glysoja_047960, glysoja_047974, glysoja_047998, glysoja_048063,
glysoja_048087, glysoja_048102, glysoja_048106, glysoja_048130, glysoja_048153, glysoja_048154, glysoja_048183, glysoja_048188, glysoja_048198, glysoja_048222, glysoja_048248, glysoja_048250, glysoja_048301, glysoja_048320, glysoja_048356, glysoja_048358, glysoja_048393, glysoja_048468, glysoja_048605, glysoja_048643, glysoja_048718, glysoja_048758, glysoja_048781, glysoja_048808, glysoja_048826,
glysoja_048867, glysoja_048947, glysoja_049011, glysoja_049024, glysoja_049086, glysoja_049088, glysoja_049090, glysoja_049113, glysoja_049171, glysoja_049179, glysoja_049199, glysoja_049287, glysoja_049294, glysoja_049310, glysoja_049343, glysoja_049353, glysoja_049418, glysoja_049432, glysoja_049468, glysoja_049483, glysoja_049559, glysoja_049572, glysoja_049603, glysoja_049684, glysoja_049744,
glysoja_049753, glysoja_049758, glysoja_049766, glysoja_049797, glysoja_049865, glysoja_049931, glysoja_049961, glysoja_049994, glysoja_050003, glysoja_050042, glysoja_050062, glysoja_050081, glysoja_050131, glysoja_050134, glysoja_050204, glysoja_050229, glysoja_050240, glysoja_050286, glysoja_050319, glysoja_050336, glysoja_050343, glysoja_050364, glysoja_050383, glysoja_050388, glysoja_050393
